Siroheme biosynthesis in Methanocalculus chunghsingensis

Class: Porphyrin-containing compound metabolism. Proteins placed by automatic annotation (unreviewed entries).

Sub-pathway: sirohydrochlorin from precorrin-2
Step 1 of 1: precorrin-2 dehydrogenase (EC 1.3.1.76). Genes: RJ53_04770 (A0A8J8B424)
  precorrin-2 + NAD(+) = sirohydrochlorin + NADH + 2 H(+) [RHEA:15613]
